L-cysteine biosynthesis in Palleronia marisminoris

Class: Amino-acid biosynthesis. Proteins placed by automatic annotation (unreviewed entries).

Sub-pathway: L-cysteine from L-serine
Step 1 of 2: serine O-acetyltransferase (EC 2.3.1.30). Genes: cysE (PAM7066_00434, A0A1Y5RKS3)
  L-serine + acetyl-CoA = O-acetyl-L-serine + CoA [RHEA:24560]
